Galactose metabolism in Streptomyces chartreusis NRRL 3882

Class: Carbohydrate metabolism. Proteins placed by automatic annotation (unreviewed entries).

Member: galactokinase (EC 2.7.1.6). Genes: galK (SCNRRL3882_4727, A0A2N9BD33)
  alpha-D-galactose + ATP = alpha-D-galactose 1-phosphate + ADP + H(+) [RHEA:13553]
Member: UDP-glucose--hexose-1-phosphate uridylyltransferase (EC 2.7.7.12). Genes: galT (SCNRRL3882_4725, A0A2N9BD60)
  alpha-D-galactose 1-phosphate + UDP-alpha-D-glucose = alpha-D-glucose 1-phosphate + UDP-alpha-D-galactose [RHEA:13989]
Member: UDP-glucose 4-epimerase (EC 5.1.3.2). Genes: galE_1 (SCNRRL3882_1016, A0A2N9B2J2), galE_2 (SCNRRL3882_1101, A0A2N9B2Q6), galE_4 (SCNRRL3882_2862, A0A2N9B7U1), galE_7 (SCNRRL3882_4726, A0A2N9BD36), galE_8 (SCNRRL3882_4894, A0A2N9BDI8)
  UDP-alpha-D-glucose = UDP-alpha-D-galactose [RHEA:22168]
